Pathway: Folate biosynthesis - Neopusillimonas aestuarii
KEGG pathway pud00790
Organism: Neopusillimonas aestuarii (Prokaryotes > Bacteria > Betaproteobacteria > Neopusillimonas)
Derived from the reference map by orthology, which does not show that the pathway is active here.
Only part of this genome's gene assignments is listed here.
Class: Metabolism > Metabolism of cofactors and vitamins

[Molybdenum cofactor biosynthesis, GTP => molybdenum cofactor (module M00880, complete in this genome)]
1) GTP => (8S)-3',8-Cyclo-7,8-dihydroguanosine 5'-triphosphate. GTP + S-Adenosyl-L-methionine + Reduced acceptor <=> (8S)-3',8-Cyclo-7,8-dihydroguanosine 5'-triphosphate + 5'-Deoxyadenosine + L-Methionine + Acceptor (R09394, EC 4.1.99.22). Catalysed by GTP 3',8-cyclase: moaA (G9Q38_06450).
2) (8S)-3',8-Cyclo-7,8-dihydroguanosine 5'-triphosphate => Precursor Z. (8S)-3',8-Cyclo-7,8-dihydroguanosine 5'-triphosphate + H2O <=> Precursor Z + Diphosphate (R11372, EC 4.6.1.17). Catalysed by cyclic pyranopterin monophosphate synthase: moaC (G9Q38_06480).
3) Precursor Z => Molybdopterin. Precursor Z + 2 Thiocarboxy-[sulfur-carrier protein] <=> Molybdopterin + 2 Sulfur-carrier protein (R09395, EC 2.8.1.12). Catalysed by molybdopterin synthase catalytic subunit: G9Q38_06470.
4) Molybdopterin => Adenylated molybdopterin. ATP + Molybdopterin <=> Diphosphate + Adenylated molybdopterin (R09726, EC 2.7.7.75). Catalysed by molybdopterin adenylyltransferase: moaB (G9Q38_06465); molybdopterin adenylyltransferase: mog (G9Q38_06690).
5) Adenylated molybdopterin => Molybdoenzyme molybdenum cofactor. Adenylated molybdopterin + Molybdate <=> Molybdoenzyme molybdenum cofactor + AMP + H2O (R09735, EC 2.10.1.1). Catalysed by molybdopterin molybdotransferase: G9Q38_06460.

[Tetrahydrofolate biosynthesis, GTP => THF (module M00126, partly present)]
1) GTP => Formamidopyrimidine nucleoside triphosphate. GTP + H2O <=> Formamidopyrimidine nucleoside triphosphate (R00428, EC 3.5.4.16). Catalysed by GTP cyclohydrolase IA: G9Q38_03815; GTP cyclohydrolase IB: G9Q38_12790.
2) Formamidopyrimidine nucleoside triphosphate => 2,5-Diaminopyrimidine nucleoside triphosphate. Formamidopyrimidine nucleoside triphosphate + H2O <=> 2,5-Diaminopyrimidine nucleoside triphosphate + Formate (R05046, EC 3.5.4.16). Catalysed by GTP cyclohydrolase IA: G9Q38_03815; GTP cyclohydrolase IB: G9Q38_12790.
3) 2,5-Diaminopyrimidine nucleoside triphosphate <=> 2,5-Diamino-6-(5'-triphosphoryl-3',4'-trihydroxy-2'-oxopentyl)-amino-4-oxopyrimidine (R05048, EC 3.5.4.16). Catalysed by GTP cyclohydrolase IA: G9Q38_03815; GTP cyclohydrolase IB: G9Q38_12790.
4) 2,5-Diamino-6-(5'-triphosphoryl-3',4'-trihydroxy-2'-oxopentyl)-amino-4-oxopyrimidine => 7,8-Dihydroneopterin 3'-triphosphate. 7,8-Dihydroneopterin 3'-triphosphate + H2O <=> 2,5-Diamino-6-(5'-triphosphoryl-3',4'-trihydroxy-2'-oxopentyl)-amino-4-oxopyrimidine (R04639, EC 3.5.4.16). Catalysed by GTP cyclohydrolase IA: G9Q38_03815; GTP cyclohydrolase IB: G9Q38_12790.
5) 7,8-Dihydroneopterin 3'-triphosphate => Dihydroneopterin phosphate. Reaction R04638.
6) Dihydroneopterin phosphate => 7,8-Dihydroneopterin. Reaction R04621.
7) 7,8-Dihydroneopterin => 6-(Hydroxymethyl)-7,8-dihydropterin. 7,8-Dihydroneopterin <=> Glycolaldehyde + 6-(Hydroxymethyl)-7,8-dihydropterin (R03504, EC 4.1.2.25). Catalysed by 7,8-dihydroneopterin aldolase/epimerase/oxygenase: folB (G9Q38_00140).
8) 6-(Hydroxymethyl)-7,8-dihydropterin => 6-Hydroxymethyl-7,8-dihydropterin diphosphate. ATP + 6-(Hydroxymethyl)-7,8-dihydropterin <=> AMP + 6-Hydroxymethyl-7,8-dihydropterin diphosphate (R03503, EC 2.7.6.3). Catalysed by 2-amino-4-hydroxy-6-hydroxymethyldihydropteridine diphosphokinase: folK (G9Q38_13785).
9) From the product of step 7: 6-(Hydroxymethyl)-7,8-dihydropterin => Dihydropteroate. 6-(Hydroxymethyl)-7,8-dihydropterin + 4-Aminobenzoate <=> Dihydropteroate + H2O (R03066, EC 2.5.1.15). Catalysed by dihydropteroate synthase: folP (G9Q38_13620).
10) From the product of step 8: 6-Hydroxymethyl-7,8-dihydropterin diphosphate => Dihydropteroate. 6-Hydroxymethyl-7,8-dihydropterin diphosphate + 4-Aminobenzoate <=> Diphosphate + Dihydropteroate (R03067, EC 2.5.1.15). Catalysed by dihydropteroate synthase: folP.
11) Dihydropteroate => Dihydrofolate. ATP + Dihydropteroate + L-Glutamate <=> ADP + Orthophosphate + Dihydrofolate (R02237, EC 6.3.2.12, 6.3.2.17). Catalysed by dihydrofolate synthase / folylpolyglutamate synthase: folC (G9Q38_11095).
12) Dihydrofolate <=> Tetrahydrofolate. Tetrahydrofolate + NAD+ <=> Dihydrofolate + NADH + H+ (R00936, EC 1.5.1.3). Catalysed by dihydrofolate reductase: G9Q38_14560. Alternatively: Tetrahydrofolate + NADP+ <=> Dihydrofolate + NADPH + H+ (R00939, EC 1.5.1.3). Catalysed by dihydrofolate reductase: G9Q38_14560.

[Further reactions]
- GTP => 2,5-Diamino-6-(5-phospho-D-ribosylamino)pyrimidin-4(3H)-one. GTP + 4 H2O <=> Formate + 2,5-Diamino-6-(5-phospho-D-ribosylamino)pyrimidin-4(3H)-one + 2 Orthophosphate (R00425, EC 3.5.4.25). Catalysed by GTP cyclohydrolase II: ribA (G9Q38_08785); 3,4-dihydroxy 2-butanone 4-phosphate synthase / GTP cyclohydrolase II: ribB (G9Q38_14360).
- 7-Cyano-7-carbaguanine => 7-Aminomethyl-7-carbaguanine. 7-Aminomethyl-7-carbaguanine + 2 NADP+ <=> 7-Cyano-7-carbaguanine + 2 NADPH + 2 H+ (R07605, EC 1.7.1.13). Catalysed by 7-cyano-7-deazaguanine reductase: queF (G9Q38_09135).
- 7,8-Dihydroneopterin => 7,8-Dihydroxanthopterin. 7,8-Dihydroneopterin + Oxygen <=> 7,8-Dihydroxanthopterin + Formate + Glycolaldehyde (R11037, EC 1.13.11.81). Catalysed by 7,8-dihydroneopterin aldolase/epimerase/oxygenase: folB.
- 7,8-Dihydroneopterin <=> 7,8-Dihydromonapterin (R11073, EC 5.1.99.8). Catalysed by 7,8-dihydroneopterin aldolase/epimerase/oxygenase: folB.
- Dihydrofolate <=> Folate. Dihydrofolate + NAD+ <=> Folate + NADH + H+ (R02235, EC 1.5.1.3). Catalysed by dihydrofolate reductase: G9Q38_14560.
- Folate => Tetrahydrofolate. Tetrahydrofolate + 2 NAD+ <=> Folate + 2 NADH + 2 H+ (R00937, EC 1.5.1.3). Catalysed by dihydrofolate reductase: G9Q38_14560.
- Tetrahydrofolate <=> THF-L-glutamate. ATP + Tetrahydrofolate + L-Glutamate <=> ADP + Orthophosphate + THF-L-glutamate (R00942, EC 6.3.2.17). Catalysed by dihydrofolate synthase / folylpolyglutamate synthase: folC.
- Folate => Tetrahydrofolate. Tetrahydrofolate + 2 NADP+ <=> Folate + 2 NADPH + 2 H+ (R00940, EC 1.5.1.3). Catalysed by dihydrofolate reductase: G9Q38_14560.
- Dihydrofolate <=> Folate. Dihydrofolate + NADP+ <=> Folate + NADPH + H+ (R02236, EC 1.5.1.3). Catalysed by dihydrofolate reductase: G9Q38_14560.
- 4a-Hydroxytetrahydrobiopterin => Dihydrobiopterin. 4a-Hydroxytetrahydrobiopterin <=> Dihydrobiopterin + H2O (R04734, EC 4.2.1.96). Catalysed by 4a-hydroxytetrahydrobiopterin dehydratase: G9Q38_04300.
- 7,8-Dihydrobiopterin => Tetrahydrobiopterin. Tetrahydrobiopterin + NADP+ <=> 7,8-Dihydrobiopterin + NADPH + H+ (R11765, EC 1.5.1.3). Catalysed by dihydrofolate reductase: G9Q38_14560.
- Molybdoenzyme molybdenum cofactor => Guanylyl molybdenum cofactor. Molybdoenzyme molybdenum cofactor + GTP <=> Guanylyl molybdenum cofactor + Diphosphate (R11581, EC 2.7.7.77). Catalysed by molybdenum cofactor guanylyltransferase: mobA (G9Q38_06455).
- Molybdoenzyme molybdenum cofactor => Cytidylyl molybdenum cofactor. Molybdoenzyme molybdenum cofactor + CTP <=> Cytidylyl molybdenum cofactor + Diphosphate (R11582, EC 2.7.7.76). Catalysed by molybdenum cofactor cytidylyltransferase: G9Q38_09665.
- THF-polyglutamate <=> THF-polyglutamate. ATP + THF-polyglutamate(n) + L-Glutamate <=> ADP + Orthophosphate + THF-polyglutamate(n+1) (R04241, EC 6.3.2.17). Catalysed by dihydrofolate synthase / folylpolyglutamate synthase: folC.

[Modules complete in this genome]
- Molybdenum cofactor biosynthesis, GTP => molybdenum cofactor (M00880)
